# Non-homologous end-joining - Clavibacter phaseoli
KEGG pathway cpha03450
Organism: Clavibacter phaseoli (Prokaryotes > Bacteria > Actinomycetota > Clavibacter)
Genes are placed on KEGG's reference pathway by orthology. The organism may not use every step.
Class: Genetic Information Processing > Replication and repair

[Genes]
FGI33_02770: Ku protein [K10979]
FGI33_02765: ATP-dependent DNA ligase [K01971; EC 6.5.1.1]
